# Vesicle trafficking > Golgi-ER retrograde trafficking > Coat protein I (COPI) coatomer machinery > coat protein complex > cargo adaptor F-subcomplex > subunit delta

Organism: Acer truncatum
Source: MapMan bin assignment (PLAZA 5.0)

Genes assigned to this bin (1):
- Atru.chr10.452

Identifier: 22.2.1.1.4.3
Parent bin: Vesicle trafficking > Golgi-ER retrograde trafficking > Coat protein I (COPI) coatomer machinery > coat protein complex > cargo adaptor F-subcomplex
